# Cellular respiration > oxidative phosphorylation > cytochrome c oxidase complex > core components > component COX6b

Organism: Marchantia polymorpha
Source: MapMan bin assignment (MapMan store resource 538)

Genes assigned to this bin (1):
- mapoly0098s0035

Identifier: 2.4.5.1.7
Parent bin: Cellular respiration > oxidative phosphorylation > cytochrome c oxidase complex > core components
